Pathway: Two-component system - Borreliella valaisiana
KEGG pathway bvt02020
Organism: Borreliella valaisiana (Prokaryotes > Bacteria > Spirochaetota > Borreliella)
The steps and any description are KEGG's general ones. This genome's genes are matched to them by orthology.
Class: Environmental Information Processing > Signal transduction

## Interactions and regulation (reference wiring, genes placed by orthology)
- The complex of P613_02870 [cheA]/P613_03420 [cheA] + P613_02930 [mcp] group (P613_02930 [mcp], P613_03020 [mcp], P613_03025 [mcp], P613_03475 [mcp], P613_03480 [mcp]) + P613_01590 [cheW]/P613_02860 [cheW]/P613_03425 [cheW] activates P613_02790 [cheY]/P613_02885 [cheY]/P613_03435 [cheY] and P613_02085 [cheB]/P613_02875 [cheB] by phosphorylation.
- P613_02085 [cheB]/P613_02875 [cheB] inhibits P613_02930 [mcp] group by demethylation.
- P613_00200 [cheR]/P613_02080 [cheR] activates P613_02930 [mcp] group by methylation.
- P613_02110 [hk1] activates P613_02105 [rrp1] by phosphorylation.
- P613_02105 [rrp1] is linked to 3',5'-Cyclic diGMP (relation type not given).

## Genes
- P613_01090: phosphate ABC transporter substrate-binding protein [K02040]
- P613_00735: flagellin [K02406]
- P613_01435: Motility protein
- P613_02215: chromosomal replication initiation protein [K02313]
- P613_02950: D-alanyl-D-alanine carboxypeptidase [K07260; EC 3.4.17.14]
- P613_00915: carbon storage regulator [K03563]
- P613_00545: acetyl-CoA acetyltransferase [K00626; EC 2.3.1.9]
- P613_02280: RNA polymerase sigma54 factor [K03092]
- P613_00200: chemotaxis protein CheR [K00575; EC 2.1.1.80]
- P613_02080: chemotaxis protein CheR [K00575; EC 2.1.1.80]
- P613_02930: chemotaxis protein [K03406]
- P613_03020: chemotaxis protein [K03406]
- P613_03025: chemotaxis protein [K03406]
- P613_03475: chemotaxis protein [K03406]
- P613_03480: chemotaxis protein [K03406]
- P613_01590: chemotaxis protein CheW [K03408]
- P613_02860: chemotaxis protein CheW [K03408]
- P613_03425: chemotaxis protein CheW [K03408]
- P613_02870: chemotaxis protein CheA [K03407; EC 2.7.13.3]
- P613_03420: chemotaxis protein CheA [K03407; EC 2.7.13.3]
- P613_02790: histidine kinase [K03413]
- P613_02885: chemotaxis protein CheY [K03413]
- P613_03435: chemotaxis protein CheY [K03413]
- P613_02085: chemotaxis protein CheY [K03412; EC 3.1.1.61, 3.5.1.44]
- P613_02875: glutamate methylesterase [K03412; EC 3.1.1.61, 3.5.1.44]
- P613_02110: histidine kinase [K02489; EC 2.7.13.3]
- P613_02105: diguanylate cyclase [K18444]
- P613_00710: transporter [K12340]
